L-lysine degradation via saccharopine pathway in Kosakonia cowanii JCM 10956 = DSM 18146

Class: Amino-acid degradation. Proteins placed by automatic annotation (unreviewed entries).

Sub-pathway: glutaryl-CoA from L-lysine
Step 6 of 6: dihydrolipoyllysine-residue succinyltransferase (EC 2.3.1.61). Genes: BWI95_12405 (A0A807LJQ4)
  N(6)-[(R)-dihydrolipoyl]-L-lysyl-[protein] + succinyl-CoA = N(6)-[(R)-S(8)-succinyldihydrolipoyl]-L-lysyl-[protein] + CoA [RHEA:15213]
